Organism: Herbiconiux ginsengi. Proteins placed by automatic annotation (unreviewed entries).

Sub-pathway: chorismate from D-erythrose 4-phosphate and phosphoenolpyruvate
Step 1 of 7: 3-deoxy-7-phosphoheptulonate synthase (EC 2.5.1.54). Genes: SAMN05216554_2439 (A0A1H3QCB8)
  D-erythrose 4-phosphate + phosphoenolpyruvate + H2O = 7-phospho-2-dehydro-3-deoxy-D-arabino-heptonate + phosphate [RHEA:14717]
Step 2 of 7: 3-dehydroquinate synthase (EC 4.2.3.4). Genes: aroB (SAMN05216554_2066, A0A1H3PRY9)
  7-phospho-2-dehydro-3-deoxy-D-arabino-heptonate = 3-dehydroquinate + phosphate [RHEA:21968]
Step 3 of 7: 3-dehydroquinate dehydratase (EC 4.2.1.10). Genes: aroQ (SAMN05216554_2067, A0A1H3PSC1), aroQ (SAMN05216554_2894, A0A1H3RKT0)
  3-dehydroquinate = 3-dehydroshikimate + H2O [RHEA:21096]
Step 5 of 7: shikimate kinase (EC 2.7.1.71). Genes: aroK (SAMN05216554_2065, A0A1H3PS79)
  shikimate + ATP = 3-phosphoshikimate + ADP + H(+) [RHEA:13121]
Step 6 of 7: 3-phosphoshikimate 1-carboxyvinyltransferase (EC 2.5.1.19). Genes: aroA (SAMN05216554_2319, A0A1H3Q748), aroA (SAMN05216554_3332, A0A1H3S5X3)
  3-phosphoshikimate + phosphoenolpyruvate = 5-O-(1-carboxyvinyl)-3-phosphoshikimate + phosphate [RHEA:21256]
Step 7 of 7: chorismate synthase (EC 4.2.3.5). Genes: aroC (SAMN05216554_2064, A0A1H3PS59)
  5-O-(1-carboxyvinyl)-3-phosphoshikimate = chorismate + phosphate [RHEA:21020]

Pathway: chorismate biosynthesis (metabolic intermediate biosynthesis) in Herbiconiux ginsengi.
